Organism: Achromobacter anxifer. Proteins placed by automatic annotation (unreviewed entries).

Sub-pathway: D-glycero-alpha-D-manno-heptose 7-phosphate and D-glycero-beta-D-manno-heptose 7-phosphate from sedoheptulose 7-phosphate
Step 1 of 1: D-sedoheptulose-7-phosphate isomerase (EC 5.3.1.28). Genes: gmhA (LMG26858_05462, A0A6S7EYL1)
  2 D-sedoheptulose 7-phosphate = D-glycero-alpha-D-manno-heptose 7-phosphate + D-glycero-beta-D-manno-heptose 7-phosphate [RHEA:27489]

Pathway: D-glycero-D-manno-heptose 7-phosphate biosynthesis (carbohydrate biosynthesis) in Achromobacter anxifer.
